A KEGG organism pathway
Organism: Elizabethkingia sp. 2-6 (Prokaryotes > Bacteria > Bacteroidota > Elizabethkingia)
Derived from the reference map by orthology, which does not show that the pathway is active here.

Reaction sequence 1
1) alpha-D-Glucose => alpha-D-Glucose 6-phosphate. ATP + alpha-D-Glucose <=> ADP + alpha-D-Glucose 6-phosphate (R01786, EC 2.7.1.2). Catalysed by glucokinase: glk (FCS00_16710); glucokinase: FCS00_12305.
2) alpha-D-Glucose 6-phosphate <=> D-Fructose 6-phosphate (R13199, EC 5.3.1.9). Catalysed by glucose-6-phosphate isomerase: FCS00_11530.
3) D-Fructose 6-phosphate => D-Fructose 1,6-bisphosphate. ATP + D-Fructose 6-phosphate <=> ADP + D-Fructose 1,6-bisphosphate (R00756, EC 2.7.1.11). Catalysed by 6-phosphofructokinase 1: pfkA (FCS00_07645).
4) D-Fructose 1,6-bisphosphate <=> Glycerone phosphate + D-Glyceraldehyde 3-phosphate (R01068, EC 4.1.2.13). Catalysed by fructose-bisphosphate aldolase, class II: fbaA (FCS00_11190); fructose-bisphosphate aldolase, class I: FCS00_02360.
5) Glycerone phosphate <=> D-Glyceraldehyde 3-phosphate. D-Glyceraldehyde 3-phosphate <=> Glycerone phosphate (R01015, EC 5.3.1.1). Catalysed by triosephosphate isomerase (TIM): FCS00_04480.
6) D-Glyceraldehyde 3-phosphate <=> 3-Phospho-D-glyceroyl phosphate. D-Glyceraldehyde 3-phosphate + Orthophosphate + NAD+ <=> 3-Phospho-D-glyceroyl phosphate + NADH + H+ (R01061, EC 1.2.1.12, 1.2.1.59). Catalysed by glyceraldehyde 3-phosphate dehydrogenase (phosphorylating): gap (FCS00_07650); glyceraldehyde-3-phosphate dehydrogenase (NAD(P)+) (phosphorylating): FCS00_02350. Alternatively: D-Glyceraldehyde 3-phosphate + Orthophosphate + NADP+ <=> 3-Phospho-D-glyceroyl phosphate + NADPH + H+ (R01063, EC 1.2.1.59). Catalysed by glyceraldehyde-3-phosphate dehydrogenase (NAD(P)+) (phosphorylating): FCS00_02350.
7) 3-Phospho-D-glyceroyl phosphate <=> 3-Phospho-D-glycerate. ATP + 3-Phospho-D-glycerate <=> ADP + 3-Phospho-D-glyceroyl phosphate (R01512, EC 2.7.2.3). Catalysed by phosphoglycerate kinase: FCS00_10735.
8) 3-Phospho-D-glycerate <=> 2-Phospho-D-glycerate. 2-Phospho-D-glycerate <=> 3-Phospho-D-glycerate (R01518, EC 5.4.2.12). Catalysed by 2,3-bisphosphoglycerate-independent phosphoglycerate mutase: FCS00_19265.
9) 2-Phospho-D-glycerate <=> Phosphoenolpyruvate. 2-Phospho-D-glycerate <=> Phosphoenolpyruvate + H2O (R00658, EC 4.2.1.11). Catalysed by enolase 1/2/3: FCS00_12675.
10) Phosphoenolpyruvate => Pyruvate. ATP + Pyruvate <=> ADP + Phosphoenolpyruvate (R00200, EC 2.7.1.40). Catalysed by pyruvate kinase: pyk (FCS00_09050).

Reaction sequence 2
1) Oxaloacetate => Phosphoenolpyruvate. ATP + Oxaloacetate <=> ADP + Phosphoenolpyruvate + CO2 (R00341, EC 4.1.1.49). Catalysed by phosphoenolpyruvate carboxykinase (ATP): pckA (FCS00_12270).
2) Phosphoenolpyruvate <=> 2-Phospho-D-glycerate. Reaction R00658 (FCS00_12675), as in step 9 of reaction sequence 1.
3) 2-Phospho-D-glycerate <=> 3-Phospho-D-glycerate. Reaction R01518 (FCS00_19265), as in step 8 of reaction sequence 1.
4) 3-Phospho-D-glycerate <=> 3-Phospho-D-glyceroyl phosphate. Reaction R01512 (FCS00_10735), as in step 7 of reaction sequence 1.
5) 3-Phospho-D-glyceroyl phosphate <=> D-Glyceraldehyde 3-phosphate. Reaction R01061 (gap, FCS00_02350), as in step 6 of reaction sequence 1. Alternatively: Reaction R01063 (FCS00_02350), as in step 6 of reaction sequence 1.
6) D-Glyceraldehyde 3-phosphate <=> Glycerone phosphate. Reaction R01015 (FCS00_04480), as in step 5 of reaction sequence 1.
7) Glycerone phosphate + D-Glyceraldehyde 3-phosphate <=> D-Fructose 1,6-bisphosphate. Reaction R01068 (fbaA, FCS00_02360), as in step 4 of reaction sequence 1.
8) D-Fructose 1,6-bisphosphate => D-Fructose 6-phosphate. D-Fructose 1,6-bisphosphate + H2O <=> D-Fructose 6-phosphate + Orthophosphate (R00762, EC 3.1.3.11). Catalysed by fructose-1,6-bisphosphatase I: FCS00_15535.

Reaction sequence 3
1) Pyruvate + Thiamin diphosphate => 2-(alpha-Hydroxyethyl)thiamine diphosphate. Pyruvate + Thiamin diphosphate <=> 2-(alpha-Hydroxyethyl)thiamine diphosphate + CO2 (R00014, EC 1.2.4.1). Catalysed by pyruvate dehydrogenase E1 component subunit alpha: pdhA (FCS00_01010); pyruvate dehydrogenase E1 component subunit beta: FCS00_08505.
2) 2-(alpha-Hydroxyethyl)thiamine diphosphate + Enzyme N6-(lipoyl)lysine <=> [Dihydrolipoyllysine-residue acetyltransferase] S-acetyldihydrolipoyllysine + Thiamin diphosphate (R03270, EC 1.2.4.1). Catalysed by pyruvate dehydrogenase E1 component subunit alpha: pdhA; pyruvate dehydrogenase E1 component subunit beta: FCS00_08505.
3) [Dihydrolipoyllysine-residue acetyltransferase] S-acetyldihydrolipoyllysine <=> Acetyl-CoA + Enzyme N6-(dihydrolipoyl)lysine. Acetyl-CoA + Enzyme N6-(dihydrolipoyl)lysine <=> CoA + [Dihydrolipoyllysine-residue acetyltransferase] S-acetyldihydrolipoyllysine (R02569, EC 2.3.1.12). Catalysed by pyruvate dehydrogenase E2 component (dihydrolipoyllysine-residue acetyltransferase): FCS00_01005.
Alternative to steps 1-3: Pyruvate => Acetyl-CoA. Pyruvate + CoA + NAD+ <=> Acetyl-CoA + CO2 + NADH + H+ (R00209, EC 1.2.1.104). Catalysed by pyruvate dehydrogenase E1 component subunit alpha: pdhA; pyruvate dehydrogenase E1 component subunit beta: FCS00_08505; dihydrolipoyl dehydrogenase: lpdA (FCS00_19145), lpdA (FCS00_06615), lpdA (FCS00_18445); pyruvate dehydrogenase E2 component (dihydrolipoyllysine-residue acetyltransferase): FCS00_01005.
4) Enzyme N6-(dihydrolipoyl)lysine <=> Enzyme N6-(lipoyl)lysine. Enzyme N6-(dihydrolipoyl)lysine + NAD+ <=> Enzyme N6-(lipoyl)lysine + NADH + H+ (R07618, EC 1.8.1.4). Catalysed by dihydrolipoyl dehydrogenase: lpdA.

Further reactions
alpha-D-Glucose <=> beta-D-Glucose (R01602, EC 5.1.3.3). Catalysed by aldose 1-epimerase: FCS00_04405.
beta-D-Glucose => beta-D-Glucose 6-phosphate. ATP + beta-D-Glucose <=> ADP + beta-D-Glucose 6-phosphate (R01600, EC 2.7.1.2). Catalysed by glucokinase: glk; glucokinase: FCS00_12305.
alpha-D-Glucose 6-phosphate <=> beta-D-Glucose 6-phosphate (R02739, EC 5.3.1.9). Catalysed by glucose-6-phosphate isomerase: FCS00_11530.
alpha-D-Glucose 6-phosphate <=> beta-D-Fructose 6-phosphate (R02740, EC 5.3.1.9). Catalysed by glucose-6-phosphate isomerase: FCS00_11530.
Acetate => Acetyl-CoA. ATP + Acetate + CoA <=> AMP + Diphosphate + Acetyl-CoA (R00235, EC 6.2.1.1). Catalysed by acetyl-CoA synthetase: acs (FCS00_00675).
Acetaldehyde <=> Acetate. Acetaldehyde + NADP+ + H2O <=> Acetate + NADPH + H+ (R00711, EC 1.2.1.-). Catalysed by aldehyde dehydrogenase: FCS00_15455.
Ethanol <=> Acetaldehyde. Ethanol + NADP+ <=> Acetaldehyde + NADPH + H+ (R00746, EC 1.1.1.2). Catalysed by alcohol dehydrogenase (NADP+): FCS00_02545.
Ethanol <=> Acetaldehyde. Ethanol + NAD+ <=> Acetaldehyde + NADH + H+ (R00754, EC 1.1.1.1). Catalysed by alcohol dehydrogenase, propanol-preferring: adhP (FCS00_15460).
D-Glucose 1-phosphate <=> alpha-D-Glucose 6-phosphate (R00959, EC 5.4.2.2). Catalysed by phosphoglucomutase: FCS00_18010.

Compounds on the reference map, across all species
Pyruvate; Acetyl-CoA; D-Glucose; Acetate; Oxaloacetate; Thiamin diphosphate; Phosphoenolpyruvate; Acetaldehyde; D-Fructose 6-phosphate; D-Glucose 1-phosphate; Glycerone phosphate; D-Glyceraldehyde 3-phosphate; (S)-Lactate; 3-Phospho-D-glycerate; beta-D-Glucose; 3-Phospho-D-glyceroyl phosphate; alpha-D-Glucose; D-Fructose 1,6-bisphosphate; Ethanol; 2-Phospho-D-glycerate; alpha-D-Glucose 6-phosphate; 2,3-Bisphospho-D-glycerate; beta-D-Glucose 6-phosphate; Salicin; 2-(alpha-Hydroxyethyl)thiamine diphosphate; Arbutin; Arbutin 6-phosphate; Salicin 6-phosphate; Enzyme N6-(lipoyl)lysine; Enzyme N6-(dihydrolipoyl)lysine; [Dihydrolipoyllysine-residue acetyltransferase] S-acetyldihydrolipoyllysine

Name of this pathway: Glycolysis / Gluconeogenesis - Elizabethkingia sp. 2-6
KEGG pathway elz00010
Class: Metabolism > Carbohydrate metabolism

Glycolysis is the process of converting glucose into pyruvate and generating small amounts of ATP (energy) and NADH (reducing power). It is a central pathway that produces important precursor metabolites: six-carbon compounds of glucose-6P and fructose-6P and three-carbon compounds of glycerone-P, glyceraldehyde-3P, glycerate-3P, phosphoenolpyruvate, and pyruvate. Acetyl-CoA, another important precursor metabolite, is produced by oxidative decarboxylation of pyruvate. When the enzyme genes of this pathway are examined in completely sequenced genomes, the reaction steps of three-carbon compounds from glycerone-P to pyruvate form a conserved core module, which is found in almost all organisms and which sometimes contains operon structures in bacterial genomes. Gluconeogenesis is a synthesis pathway of glucose from noncarbohydrate precursors. It is essentially a reversal of glycolysis with minor variations of alternative paths.

Modules complete in this genome
Glycolysis, core module involving three-carbon compounds (M00002)
Gluconeogenesis, oxaloacetate => fructose-6P (M00003)
Glycolysis (Embden-Meyerhof pathway), glucose => pyruvate (M00001)
Pyruvate oxidation, pyruvate => acetyl-CoA (M00307)

Related pathways
Citrate cycle (TCA cycle); Pentose phosphate pathway; Starch and sucrose metabolism; Pyruvate metabolism; Propanoate metabolism; Carbon fixation by Calvin cycle
